RNA processing > pre-RNA splicing > spliceosome-associated non-snRNP factor activities > RNA chaperone (RZ1)
Marchantia polymorpha, MapMan bin assignment (MapMan store resource 538)

Identifier: 16.1.4.13
Parent bin: RNA processing > pre-RNA splicing > spliceosome-associated non-snRNP factor activities

Genes assigned to this bin (1):
- mapoly0060s0105
